Organism: Yoonia maritima. Proteins placed by automatic annotation (unreviewed entries).

Sub-pathway: L-cysteine from L-serine
Step 1 of 2: serine O-acetyltransferase (EC 2.3.1.30). Genes: CLV80_101219 (A0A2T0W4I1)
  L-serine + acetyl-CoA = O-acetyl-L-serine + CoA [RHEA:24560]

Pathway: L-cysteine biosynthesis (amino-acid biosynthesis) in Yoonia maritima.
